Tetrahydrofolate biosynthesis in Oceanimonas doudoroffii

Class: Cofactor biosynthesis. Proteins placed by automatic annotation (unreviewed entries).

Sub-pathway: 2-amino-4-hydroxy-6-hydroxymethyl-7,8-dihydropteridine diphosphate from 7,8-dihydroneopterin triphosphate
Step 3 of 4: dihydroneopterin aldolase (EC 4.1.2.25); 7,8-dihydroneopterin epimerase (EC 5.1.99.8). Genes: folB (B6S08_09300, A0A233RJT4)
  7,8-dihydroneopterin = 6-hydroxymethyl-7,8-dihydropterin + glycolaldehyde [RHEA:10540]
  7,8-dihydroneopterin = 7,8-dihydromonapterin [RHEA:45328]

Sub-pathway: 7,8-dihydrofolate from 2-amino-4-hydroxy-6-hydroxymethyl-7,8-dihydropteridine diphosphate and 4-aminobenzoate
Step 1 of 2: dihydropteroate synthase (EC 2.5.1.15). Genes: folP (B6S08_06050, A0A233RI40)
  (7,8-dihydropterin-6-yl)methyl diphosphate + 4-aminobenzoate = 7,8-dihydropteroate + diphosphate [RHEA:19949]
Step 2 of 2: tetrahydrofolate synthase (EC 6.3.2.17); dihydrofolate synthase (EC 6.3.2.12). Genes: B6S08_00570 (A0A233RF91)
  (6S)-5,6,7,8-tetrahydrofolyl-(gamma-L-Glu)(n) + L-glutamate + ATP = (6S)-5,6,7,8-tetrahydrofolyl-(gamma-L-Glu)(n+1) + ADP + phosphate + H(+) [RHEA:10580]
  7,8-dihydropteroate + L-glutamate + ATP = 7,8-dihydrofolate + ADP + phosphate + H(+) [RHEA:23584]
  (6R)-5,10-methylenetetrahydrofolyl-(gamma-L-Glu)(n) + L-glutamate + ATP = (6R)-5,10-methylenetetrahydrofolyl-(gamma-L-Glu)(n+1) + ADP + phosphate + H(+) [RHEA:51912]
  10-formyltetrahydrofolyl-(gamma-L-Glu)(n) + L-glutamate + ATP = 10-formyltetrahydrofolyl-(gamma-L-Glu)(n+1) + ADP + phosphate + H(+) [RHEA:51904]

Sub-pathway: 5,6,7,8-tetrahydrofolate from 7,8-dihydrofolate
Step 1 of 1: dihydrofolate reductase (EC 1.5.1.3). Genes: B6S08_16475 (A0A233RBF7)
  (6S)-5,6,7,8-tetrahydrofolate + NADP(+) = 7,8-dihydrofolate + NADPH + H(+) [RHEA:15009]

Not placed at a step:
Other members. Genes: folK (B6S08_17245, A0A233RAS5)
